eumelanin biosynthesis

Organism: Zea mays B97
Source: MaizeGDB_E2P2_B97 E2P2 pathway table (computationally predicted pathway/genome database)

Identifier: PWY-6498
Synonyms: melanochrome biosynthesis; melanogenesis
Pathway class: Other Biosynthesis
Evidence in the reference record: computational

Summary (from the reference record of this pathway):
Summary from MetaCyc:

Eumelanin is a common type of melanin pigment, which is found in hair and skin. There are two types of eumelanin, black and brown, which differ by their pattern of polymer bonds. A small amount of black eumelanin in the absence of other pigments causes grey hair, while a small amount of brown eumelanin in the absence of other pigments causes yellow (blond) color hair.

Spectroscopic studies of the biosynthesis of eumelanin showed that it takes place in three chromophoric phases. The first phase corresponds to the formation of the red pigment L-dopachrome (λmax 475 nm) (see L-dopa and L-dopachrome biosynthesis). The second phase corresponds to a purple intermediate, which was designated melanochrome, with a broad absorption maximum at 540 nm, and the third phase is characterized by a general absorption due to eumelanin.

The oxidation of L-dopachrome to melanochrome occurs spontaneously in vitro but has been shown to be under enzymatic control in vivo. L-dopachrome is converted into two compounds - a spontaneous decarboxylation to 5,6-dihydroxyindole, and an enzymatic tautomerization to 5,6-dihydroxyindole-2-carboxylate [PMID 4031539]. Both of these products are then oxidized to quinones, which are polymerized to form melanochrome and eventually eumelanin.

In vertebrates, the pathway involves the activities of three related proteins, all members of the tyrosinase gene family: tyrosinase (HS01248), tyrosinase-related protein 1 (G-11989) and tyrosinase-related protein 2 (G-11991).

The enzymatic activities of tyrosinase and tyrosinase-related protein 2 (L-dopachrome tautomerase) are well established. Tyrosinase is the initial, rate-limiting enzyme of melanogenesis, catalyzing the first two steps from L-tyrosine via L-dopa to dopaquinone, which goes through a series of spontaneous reactions yielding L-dopachrome (see L-dopa and L-dopachrome biosynthesis). Subsequently, the G-11991-encoded L-dopachrome tautomerase converts L-dopachrome into 5,6-dihydroxyindole-2-carboxylate (DHICA).

The role of the third family member, G-11989, is less clear. Despite its structural similarity to Tyr and Dct, the enzymatic function of Tyrp1 is controversial and might be species-specific [PMID 11775055]. A MONOMER-15620 (DHICA oxidase) activity has been demonstrated for the murine G-11989 protein [PMID 8027058, 7813420, 7855068], but in humans HS01248 and not TYRP1 performs this function [PMID 9758418, 11171088]. As Tyr and Tyrp1 are part of the ‘melanogenic complex’ and are known to form heterodimers, it is possible that the main function of human Tyrp1 is to stabilize tyrosinase [PMID 7787879, 9822646, 18042623].

The two products of L-dopachrome oxidation, indole-5,6-quinone and indole-5,6-quinone-2-carboxylate, polymerize to form a mixture of different dimers and trimers, known under the name melanochrome. The polymerization can be induced by the presence of certain metal ions such as Ni2+ or Zn2+, but could also be catalyzed enzymatically by tyrosinase or by peroxidases. Different routes were shown to result in the formation of different compounds. For example, studies using 5,6-dihydroxyindole as substrate found that the predominant product was the 2-2'-linked dimer 2-(5,6-dihydroxy-1H-indol-2-yl)-1H-indole-5,6-diol when metal ions were added, but the 2-4'-linked dimer 2-(5,6-dihydroxy-1H-indol-4-yl)-1H-indole-5,6-diol when tyrosinase was added. When peroxidase was added to the reaction, the 2-4'-linked dimer was still formed, but a third product, the 2-7'-linked dimer 2-(5,6-dihydroxy-1H-indol-7-yl)-1H-indole-5,6-diol was also present. Similarly, when indole-5,6-quinone-2-carboxylate was used as substrate, the predominant product was the 4-4'-linked dimer 4-(2-carboxylato-5,6-dihydroxy-1H-indol-4-yl)-5,6-dihydroxy-1H-indole-2-carboxylate when metal ions were added, but the 4-7'-linked dimer 7-(2-carboxylato-5,6-dihydroxy-1H-indol-4-yl)-5,6-dihydroxy-1H-indole-2-carboxylate when tyrosinase was added.

Defects in TYR result in various forms of albinism. Mutations in TYRP1 in mice result in brown fur, but mutations in the human gene result in a form of oculocutaneous albinism (OCA3).

Reactions in order:
1. L-dopachrome => 5,6-dihydroxyindole-2-carboxylate (EC 5.3.3.12; DOPACHROME-DELTA-ISOMERASE-RXN)
   enzyme: L-dopachrome isomerase, encoded by Zm00018ab235940
2. 5,6-dihydroxyindole-2-carboxylate + dioxygen + a reduced two electron carrier => indole-5,6-quinone-2-carboxylate + 2 H2O + an oxidized electron carrier (RXN-11406)
   no enzyme is linked to this step in the database
3. H+ + L-dopachrome => 5,6-dihydroxyindole + CO2 (RXN-11403; spontaneous)
4. 5,6-dihydroxyindole + dioxygen + a reduced two electron carrier => indole-5,6-quinone + 2 H2O + an oxidized electron carrier (RXN-11404)
   no enzyme is linked to this step in the database
5. indole-5,6-quinone + indole-5,6-quinone-2-carboxylate + 5,6-dihydroxyindole-2-carboxylate + 5,6-dihydroxyindole => melanochrome (RXN-11408)
   no enzyme is linked to this step in the database
   follows step 2
6. n melanochrome => eumelanin (RXN-11444)
   no enzyme is linked to this step in the database

Genes (1): Zm00018ab235940
